GMP biosynthesis in Paenibacillus lutrae

Class: Purine metabolism. Proteins placed by automatic annotation (unreviewed entries).

Sub-pathway: GMP from XMP (L-Gln route)
Step 1 of 1: GMP synthase (glutamine-hydrolyzing) (EC 6.3.5.2). Genes: guaA (EDM21_09365, A0A7X3JZ79)
  XMP + L-glutamine + ATP + H2O = GMP + L-glutamate + AMP + diphosphate + 2 H(+) [RHEA:11680]
